Phosphatidylglycerol biosynthesis in Alicyclobacillus sacchari

Class: Phospholipid metabolism. Proteins placed by automatic annotation (unreviewed entries).

Sub-pathway: phosphatidylglycerol from CDP-diacylglycerol
Step 1 of 2: CDP-diacylglycerol--glycerol-3-phosphate 1-phosphatidyltransferase (EC 2.7.8.5). Genes: C7445_10298 (A0A4R8LV74)
  a CDP-1,2-diacyl-sn-glycerol + sn-glycerol 3-phosphate = a 1,2-diacyl-sn-glycero-3-phospho-(1'-sn-glycero-3'-phosphate) + CMP + H(+) [RHEA:12593]

Not placed at a step:
Other members. Genes: C7445_103125 (A0A4R8LR83)
